Ubiquinone biosynthesis in Celerinatantimonas diazotrophica

Genome GCF_914590485.1 (Gammaproteobacteria); 7 of 9 orthologous groups present.

- UbiC, Chorismate lyase (COG3161; EC 4.1.3.40): LDO33_RS02955 (WP_131914096.1, 173 aa)
- UbiA, 4-hydroxybenzoate polyprenyltransferase (COG0382; EC 2.5.1.39): LDO33_RS02960 (WP_131914097.1, 291 aa)
- UbiD, 3-polyprenyl-4-hydroxybenzoate decarboxylase catalytic subunit (COG0043; EC 4.1.1.98): LDO33_RS02700 (WP_131914050.1, 483 aa), LDO33_RS18360 (WP_131911097.1, 488 aa)
- UbiX, 3-polyprenyl-4-hydroxybenzoate decarboxylase partner subunit (COG0163; EC 2.5.1.129): LDO33_RS02705 (WP_131914156.1, 195 aa), LDO33_RS08165 (WP_131912736.1, 207 aa)
- UbiH, 2-polyprenyl-6-methoxyphenol hydroxylase (COG0654; EC 1.14.13.240): LDO33_RS04505 (WP_131913898.1, 402 aa), LDO33_RS04510 (WP_131913899.1, 392 aa), LDO33_RS12110 (WP_131911597.1, 385 aa)
- AarF, Probable protein kinase of UbiI (COG0661): LDO33_RS00060 (WP_131911119.1, 541 aa)
- UbiG, 2-polyprenyl-6-hydroxyphenol methylase (COG2227; EC 2.1.1.222): LDO33_RS06480 (WP_131913038.1, 236 aa), LDO33_RS09020 (WP_131914291.1, 255 aa)
Not found in this genome: COQ7 (COG2941), COQ4 (COG5031)
